Organism: Algoriphagus alkaliphilus. Proteins placed by automatic annotation (unreviewed entries).

Sub-pathway: L-glutamate from L-proline
Step 2 of 2: L-glutamate gamma-semialdehyde dehydrogenase (EC 1.2.1.88). Genes: SAMN03080617_01433 (A0A1G5X0G6)
  L-glutamate 5-semialdehyde + NAD(+) + H2O = L-glutamate + NADH + 2 H(+) [RHEA:30235]

Pathway: L-proline degradation into L-glutamate (amino-acid degradation) in Algoriphagus alkaliphilus.
